Protein sumoylation in Aquila chrysaetos chrysaetos

Class: Protein modification. Proteins placed by automatic annotation (unreviewed entries).

Other members. Genes: PIAS1 (A0A663DML1), UBA2 (A0A663DNF7), NSMCE2 (A0A663DP98), PIAS3 (A0A663DSS6), PIAS4 (A0A663FFR0), PIAS2 (A0A663FGT8)
